Efferocytosis - Apis florea (little honeybee)
KEGG pathway aflr04148
Organism: Apis florea (little honeybee) (Eukaryotes > Animals > Insects > Hymenoptera)
Projected from a reference pathway through KEGG orthologs, so not all of it need apply to this organism.
Class: Cellular Processes > Transport and catabolism

Interactions and regulation (reference wiring, genes placed by orthology)
* 100866390 [ANO4] changes state to Phosphatidylserine.
* 100871595 [XKR4_6_7] changes state to Phosphatidylserine.
* ATP8A/LOC100863876 binds CDC50.
* ATP8A/LOC100863876 changes state to Phosphatidylserine.
* Prostaglandin E2 activates 100863742 [PTGER4].
* 100863742 [PTGER4] indirectly activates CrebB.
* drpr binds 100872223 [GULP1].
* hop phosphorylates rl.
* Dsor1 phosphorylates rl.
* rl indirectly induces expression of SERCA.
* SERCA indirectly inhibits CaMKII.
* CaMKII phosphorylates LOC100863369.
* LOC100863369 phosphorylates 100870607 [MAPKAPK2].
* Crk activates mbc by binding.
* Ced-12 binds mbc.
* Rab5 binds Vps8 group (Vps8, Vps11, Vps16A, dor, car).
* Mkp3 inhibits rl.
* NAD+ activates Sirt1.
* Sirt1 activates exd.
* Vps11 group (Vps11, Vps16A, dor, car, Vps39, lt) binds Rab7.

Genes
* 100865282: cytochrome b-c1 complex subunit Rieske, mitochondrial-like [K00411; EC 7.1.1.8]
* RFeSP (100866992): cytochrome b-c1 complex subunit Rieske, mitochondrial isoform X1 [K00411; EC 7.1.1.8]
* LOC100863735 (100863735): lipase 3 [K01052; EC 3.1.1.13]
* LOC100873029 (100873029): LOW QUALITY PROTEIN: lipase 1-like [K01052; EC 3.1.1.13]
* LOC105735590 (105735590): lipase 3-like [K01052; EC 3.1.1.13]
* arg (100872747): arginase-1 isoform X1 [K01476; EC 3.5.3.1]
* 100870604: LOW QUALITY PROTEIN: ornithine decarboxylase [K01581; EC 4.1.1.17]
* 100863742: prostaglandin E2 receptor EP2 subtype isoform X1 [K04261]
* Dsor1 (100867069): dual specificity mitogen-activated protein kinase kinase dSOR1 [K04368; EC 2.7.12.2]
* rl (100863792): mitogen-activated protein kinase 1 [K04371; EC 2.7.11.24]
* 100865511: caspase-1 [K04397; EC 3.4.22.60]
* 100867203: caspase-1-like [K04397; EC 3.4.22.60]
* 105736257: caspase-1-like [K04397; EC 3.4.22.60]
* Crk (100871325): C-crk adapter molecule crk [K04438]
* LOC100863369 (100863369): mitogen-activated protein kinase p38b isoform X2 [K04441; EC 2.7.11.24]
* 100870607: MAP kinase-activated protein kinase 2 isoform X1 [K04443; EC 2.7.11.1]
* hop (100866941): LOW QUALITY PROTEIN: tyrosine-protein kinase hopscotch [K04447; EC 2.7.10.2]
* Mkp3 (100869987): dual specificity protein phosphatase Mpk3 [K04459; EC 3.1.3.16, 3.1.3.48]
* CaMKII (100871209): calcium/calmodulin-dependent protein kinase type II alpha chain isoform X37 [K04515; EC 2.7.11.17]
* Sk2 (100869776): sphingosine kinase 2 [K04718; EC 2.7.1.91]
* ldd (100868846): LOW QUALITY PROTEIN: ATP-binding cassette sub-family A member 13 [K05641]
* Fak (100872077): uncharacterized protein LOC100872077 isoform X1 [K05725; EC 2.7.10.2]
* SERCA (100869753): LOW QUALITY PROTEIN: calcium-transporting ATPase sarcoplasmic/endoplasmic reticulum type [K05853; EC 7.2.2.10]
* CrebB (100863848): cyclic AMP-responsive element-binding protein 1 [K05870]
* Tace (100868051): ADAM 17-like protease [K06059; EC 3.4.24.86]
* LOC100870636 (100870636): group XV phospholipase A2 isoform X1 [K06129; EC 3.1.1.5]
* LOC100866886 (100866886): disintegrin and metalloproteinase domain-containing protein 10 [K06704; EC 3.4.24.81]
* LOC100868097 (100868097): LOW QUALITY PROTEIN: disintegrin and metalloproteinase domain-containing protein 10 [K06704; EC 3.4.24.81]
* kuz (100869852): disintegrin and metalloproteinase domain-containing protein 10-like [K06704; EC 3.4.24.81]
* 100868431: tyrosine-protein phosphatase corkscrew isoform X1 [K07293; EC 3.1.3.48]
* Glut1 (100865584): glucose transporter type 1 isoform X1 [K07299]
* 100866137: solute carrier family 2, facilitated glucose transporter member 1 isoform X1 [K07299]
* Rab14 (100869138): Ras-related protein Rab-14 [K07881]
* Rab5 (100869671): Ras-related protein Rab-5B [K07888]
* Rab7 (100869721): Ras-related protein Rab-7A [K07897; EC 3.6.5.2]
* Calr (100866527): calreticulin [K08057]
* sima (100869559): hypoxia-inducible factor 1 alpha [K08268]
* whd (100865480): carnitine O-palmitoyltransferase 1, liver isoform isoform X2 [K08765; EC 2.3.1.21]
* tgo (100865048): aryl hydrocarbon receptor nuclear translocator [K09097]
* exd (100864773): pre-B-cell leukemia transcription factor 1 [K09355]
* Sirt1 (100863714): NAD-dependent protein deacetylase sirtuin-1 [K11411; EC 2.3.1.286]
* Ced-12 (100869732): engulfment and cell motility protein 1 [K12366]
* mbc (100872898): dedicator of cytokinesis protein 1 [K13708]
* ATP8A (100863379): LOW QUALITY PROTEIN: probable phospholipid-transporting ATPase IA [K14802; EC 7.6.2.1]
* iPLA2-VIA (100865674): 85/88 kDa calcium-independent phospholipase A2 [K16343; EC 3.1.1.4]
* 100866390: LOW QUALITY PROTEIN: anoctamin-4 [K19499]
* Vps8 (100871756): vacuolar protein sorting-associated protein 8 [K20178]
* Vps11 (100869151): vacuolar protein sorting-associated protein 11 [K20179]
* Vps16A (100872753): vacuolar protein sorting-associated protein 16 [K20180]
* dor (100864444): vacuolar protein sorting-associated protein 18 [K20181]
* car (100868405): vacuolar protein sorting-associated protein 33A [K20182]
* Vps39 (100869932): Vam6/Vps39-like protein vacuolar protein sorting-associated protein 39 [K20183]
* lt (100863412): vacuolar protein sorting-associated protein 41 [K20184]
* 100872223: PTB domain-containing engulfment adapter protein 1 [K23285]
* drpr (100867487): multiple epidermal growth factor-like domains protein 10/11 [K24068]
* 100871595: XK-related protein 4/6/7 [K26811]
* LOC100863876 (100863876): probable phospholipid-transporting ATPase IF isoform X1 [K26934; EC 7.6.2.1]
* CDC50 (100865278): cell cycle control protein 50 [K26935]
